# Cell division > plastid division > thylakoid organisation

Organism: Beta vulgaris subsp. vulgaris
Source: MapMan bin assignment (MapMan store resource 534)

Cell division > plastid division > thylakoid organisation > regulatory GTPase (OBGL) (1):
bv_001720_pexn

Cell division > plastid division > thylakoid organisation > chaperone factor (SCO2/CYO1) (1):
bv9_216950_exsy

Cell division > plastid division > thylakoid organisation > regulatory protein (THF1) (1):
bv9_206700_sciy

Cell division > plastid division > thylakoid organisation > membrane fusion protein (VIPP) (1):
- bv4_074920_ojdg

Cell division > plastid division > thylakoid organisation > thylakoid membrane-remodeling GTPase (FZL) (1):
bv7_163090_qyhx

Cell division > plastid division > thylakoid organisation > thylakoid biogenesis factor (CPSFL1) (1):
- bv5_117570_mdxg

Cell division > plastid division > thylakoid organisation > thylakoid biogenesis factor (ANU10) (1):
- bv8_182320_drtj

Cell division > plastid division > thylakoid organisation > regulatory protein (EMB1303) (2):
- bv2_034200_yuhq
- bv7_167760_ufpc

Identifier: 13.5.3
Parent bin: Cell division > plastid division
Child terms with annotated genes: Cell division > plastid division > thylakoid organisation > regulatory GTPase (OBGL) (1); Cell division > plastid division > thylakoid organisation > chaperone factor (SCO2/CYO1) (1); Cell division > plastid division > thylakoid organisation > regulatory protein (THF1) (1); Cell division > plastid division > thylakoid organisation > membrane fusion protein (VIPP) (1); Cell division > plastid division > thylakoid organisation > thylakoid membrane-remodeling GTPase (FZL) (1); Cell division > plastid division > thylakoid organisation > thylakoid biogenesis factor (CPSFL1) (1); Cell division > plastid division > thylakoid organisation > thylakoid biogenesis factor (ANU10) (1); Cell division > plastid division > thylakoid organisation > regulatory protein (EMB1303) (2)
